Heme O biosynthesis in Sphingobium amiense

Class: Porphyrin-containing compound metabolism. Proteins placed by automatic annotation (unreviewed entries).

Sub-pathway: heme O from protoheme
Step 1 of 1: heme o synthase (EC 2.5.1.141). Genes: ctaB (SAMIE_1033220, A0A494W6E3)
  heme b + (2E,6E)-farnesyl diphosphate + H2O = Fe(II)-heme o + diphosphate [RHEA:28070]
